Organism: Thermofilum adornatum 1910b, genome GCF_000446015.1 (Crenarchaeota); 3 of 13 orthologous groups of one pathway present.

- PoK, Archaeal pantoate kinase (COG1829; EC 2.7.1.169): N186_RS05025 (WP_020962689.1, 295 aa)
- CAB4, Phosphopantetheine adenylyltransferase (COG1019; EC 2.7.7.3): N186_RS02990 (WP_020962295.1, 182 aa)
- CoaE, Dephospho-CoA kinase (COG0237; EC 2.7.1.24): N186_RS04495 (WP_020962583.1, 194 aa)
Not found in this genome: PanB (COG0413), PanE (COG1893), PanD (COG0853), GadA (COG0076), PanC (COG0414), aPPS (COG1701), CoaA (COG1072), PanK (COG5146), CoaBC (COG0452), CoaD (COG0669)

Pathway or system: Pantothenate/CoA biosynthesis.
